Organism: Vibrio anguillarum M3, genome GCF_000462975.1 (Gammaproteobacteria); 11 of 12 orthologous groups of one pathway present.

- ModA, ABC-type molybdate transport system, periplasmic component (COG0725): N175_RS14655 (WP_013867885.1, 257 aa)
- ModB, ABC-type molybdate transport system, permease component (COG4149): N175_RS14650 (WP_013867884.1, 229 aa)
- ModC, ABC-type molybdate transport system, ATPase component (COG4148): N175_RS14645 (WP_040122869.1, 368 aa)
- MoaA, GTP 3',8-cyclase MoaA (COG2896; EC 4.1.99.22): N175_RS10115 (WP_026028246.1, 329 aa)
  GTP + AH2 + S-adenosyl-L-methionine = (8S)-3',8-cyclo-7,8-dihydroguanosine 5'-triphosphate + 5'-deoxyadenosine + L-methionine + A + H(+)
- MoaC, Molybdenum cofactor biosynthesis enzyme MoaC (COG0315; EC 4.6.1.17): N175_RS10105 (WP_010320681.1, 166 aa)
  (8S)-3',8-cyclo-7,8-dihydroguanosine 5'-triphosphate = cyclic pyranopterin phosphate + diphosphate
- MoaE, Molybdopterin synthase catalytic subunit MoaE (COG0314; EC 2.8.1.12): N175_RS10095 (WP_038148363.1, 156 aa)
  2 [molybdopterin-synthase sulfur-carrier protein]-C-terminal-Gly-aminoethanethioate + cyclic pyranopterin phosphate + H2O = molybdopterin + 2 [molybdopterin-synthase sulfur-carrier protein]-C-terminal Gly-Gly + 2 H(+)
- MoaD, Molybdopterin synthase sulfur carrier subunit MoaD (COG1977; EC 2.8.1.12): N175_RS10100 (WP_010320680.1, 81 aa)
  2 [molybdopterin-synthase sulfur-carrier protein]-C-terminal-Gly-aminoethanethioate + cyclic pyranopterin phosphate + H2O = molybdopterin + 2 [molybdopterin-synthase sulfur-carrier protein]-C-terminal Gly-Gly + 2 H(+)
- MobA, Molybdopterin-guanine dinucleotide biosynthesis protein A (COG0746; EC 2.7.7.77): N175_RS08100 (WP_029189837.1, 195 aa)
  Mo-molybdopterin + GTP + H(+) = Mo-molybdopterin guanine dinucleotide + diphosphate
- ThiF, Molybdopterin biosynthesis adenylyltransferase (COG0476; EC 2.7.7.80): N175_RS01225 (WP_013855609.1, 262 aa), N175_RS14425 (WP_013867840.1, 249 aa)
  [molybdopterin-synthase sulfur-carrier protein]-C-terminal Gly-Gly + ATP + H(+) = [molybdopterin-synthase sulfur-carrier protein]-C-terminal Gly-Gly-AMP + diphosphate
- MoeA, Molybdopterin Mo-transferase (COG0303; EC 2.10.1.1): N175_RS14420 (WP_013867839.1, 411 aa)
  adenylyl-molybdopterin + molybdate = Mo-molybdopterin + AMP + H(+)
- MoaB, Molybdopterin adenylyltransferase MoaB/MogA (COG0521; EC 2.7.7.75): N175_RS10110 (WP_010320682.1, 170 aa)
  molybdopterin + ATP + H(+) = adenylyl-molybdopterin + diphosphate
Not found in this genome: MobB (COG1763)

Pathway or system: Molybdopterin biosynthesis.
